Organism: Paludifilum halophilum. Proteins placed by automatic annotation (unreviewed entries).

Other members. Genes: CHM34_05260 (A0A235B7Q5)

Pathway: hopanoid biosynthesis (secondary metabolite biosynthesis) in Paludifilum halophilum.
